One subsystem of EMBL GEMs Beijerinckia indica subsp indica ATCC 9039, a genome-scale metabolic model of Beijerinckia indica subsp indica ATCC 9039: 4 reactions and 3 genes.
The model file names no subsystems; reactions are grouped by the subsystem or pathway that their identifiers have in BiGG, VMH, KEGG or MetaCyc, so a group may be only a fragment of its pathway.

1. Nicotinate-mononucleotide adenylyltransferase, EC 6.3.5.1
   ATP + Deamino-NAD+ + L-Glutamine + H2O → AMP + L-Glutamate + H+ + Nicotinamide adenine dinucleotide + Diphosphate  (cytosol)
   Genes: WP_012383760.1

2. Nicotinamide ribonucleotide phosphohydrolase, EC 3.1.3.5
   H2O + NMN → Phosphate + N Ribosylnicotinamide C11H15N2O5  (cytosol)
   Genes: WP_012386383.1 or WP_041779040.1

3. Nicotinate D-ribonucleotide synthase (ATP), EC 2.7.1.173
   ATP + Nicotinate D-ribonucleoside → ADP + H+ + Nicotinate D-ribonucleotide  (cytosol)
   Genes: WP_041779040.1

4. 5'-nucleotidase, EC 3.1.3.5
   H2O + Nicotinate D-ribonucleotide → Phosphate + Nicotinate D-ribonucleoside  (cytosol)
   Genes: WP_012386383.1

Genes: WP_012383760.1, WP_041779040.1, WP_012386383.1

Subsystem: NAD Metabolism